A KEGG organism pathway
Organism: Clostridium saccharoperbutylacetonicum (Prokaryotes > Bacteria > Clostridia > Clostridium)
Projected from a reference pathway through KEGG orthologs, so not all of it need apply to this organism.

Reaction sequence 1:
1) D-Ribulose 5-phosphate + Formaldehyde <=> D-arabino-Hex-3-ulose 6-phosphate (R05338, EC 4.1.2.43). Catalysed by 3-hexulose-6-phosphate synthase: Cspa_c49610.
2) D-arabino-Hex-3-ulose 6-phosphate <=> D-Fructose 6-phosphate (R05339, EC 5.3.1.27). Catalysed by 6-phospho-3-hexuloisomerase: Cspa_c49600.
3) D-Fructose 6-phosphate => D-Fructose 1,6-bisphosphate. ATP + D-Fructose 6-phosphate <=> ADP + D-Fructose 1,6-bisphosphate (R00756, EC 2.7.1.11). Catalysed by 6-phosphofructokinase 1: pfkA2 (Cspa_c55060); ATP-dependent phosphofructokinase / diphosphate-dependent phosphofructokinase: pfkA1 (Cspa_c10840), pfp (Cspa_c51240).
4) D-Fructose 1,6-bisphosphate <=> D-Glyceraldehyde 3-phosphate. D-Fructose 1,6-bisphosphate <=> Glycerone phosphate + D-Glyceraldehyde 3-phosphate (R01068, EC 4.1.2.13). Catalysed by fructose-bisphosphate aldolase, class II: fba1 (Cspa_c33140), fba2 (Cspa_c39950), iolJ (Cspa_c39960).

Reaction sequence 2:
1) 3-Phospho-D-glycerate => 3-Phosphonooxypyruvate. 3-Phospho-D-glycerate + NAD+ <=> 3-Phosphonooxypyruvate + NADH + H+ (R01513, EC 1.1.1.95). Catalysed by D-3-phosphoglycerate dehydrogenase / 2-oxoglutarate reductase: gyaR (Cspa_c47580), serA1 (Cspa_c49980), serA2 (Cspa_c56090).
2) 3-Phosphonooxypyruvate => O-Phospho-L-serine. O-Phospho-L-serine + 2-Oxoglutarate <=> 3-Phosphonooxypyruvate + L-Glutamate (R04173, EC 2.6.1.52). Catalysed by phosphoserine aminotransferase: serC (Cspa_c00890).
3) O-Phospho-L-serine => L-Serine. O-Phospho-L-serine + H2O <=> L-Serine + Orthophosphate (R00582, EC 3.1.3.3). Catalysed by phosphoserine phosphatase: pspA (Cspa_c27790).

Further reactions:
* Glycine => L-Serine. 5,10-Methylenetetrahydrofolate + Glycine + H2O <=> Tetrahydrofolate + L-Serine (R00945, EC 2.1.2.1). Catalysed by glycine hydroxymethyltransferase: glyA (Cspa_c28090).
* Hydroxypyruvate => D-Glycerate. D-Glycerate + NAD+ <=> Hydroxypyruvate + NADH + H+ (R01388, EC 1.1.1.29). Catalysed by glycerate dehydrogenase: hprA (Cspa_c49930).
* 2-Phospho-D-glycerate <=> Phosphoenolpyruvate. 2-Phospho-D-glycerate <=> Phosphoenolpyruvate + H2O (R00658, EC 4.2.1.11). Catalysed by enolase 1/2/3: eno1 (Cspa_c43930), eno2 (Cspa_c51060).
* Acetate <=> Acetyl phosphate. ATP + Acetate <=> ADP + Acetyl phosphate (R00315, EC 2.7.2.1). Catalysed by acetate kinase: ackA1 (Cspa_c13020), ackA2 (Cspa_c30040).
* Acetyl phosphate <=> Acetyl-CoA. Acetyl-CoA + Orthophosphate <=> CoA + Acetyl phosphate (R00230, EC 2.3.1.8). Catalysed by phosphate acetyltransferase: pta (Cspa_c13010).
* (2R)-O-Phospho-3-sulfolactate => (2R)-3-Sulfolactate. (2R)-O-Phospho-3-sulfolactate + H2O <=> (2R)-3-Sulfolactate + Orthophosphate (R05789, EC 3.1.3.71). Catalysed by 2-phosphosulfolactate phosphatase: comB (Cspa_c00530).
* D-Fructose 1,6-bisphosphate => D-Fructose 6-phosphate. D-Fructose 1,6-bisphosphate + H2O <=> D-Fructose 6-phosphate + Orthophosphate (R00762, EC 3.1.3.11). Catalysed by fructose-1,6-bisphosphatase III: fbp (Cspa_c24160).
* CO2 <=> CO. CO + H2O + 2 Oxidized ferredoxin <=> CO2 + 2 Reduced ferredoxin + 2 H+ (R07157, EC 1.2.7.4). Catalysed by anaerobic carbon-monoxide dehydrogenase iron sulfur subunit: Cspa_c21130, Cspa_c30140; anaerobic carbon-monoxide dehydrogenase catalytic subunit: cooS1 (Cspa_c16740), cooS2 (Cspa_c21120), cooS3 (Cspa_c57670).
* L-Serine => 5,10-Methylenetetrahydromethanopterin. L-Serine + 5,6,7,8-Tetrahydromethanopterin <=> 5,10-Methylenetetrahydromethanopterin + Glycine + H2O (R09099, EC 2.1.2.1). Catalysed by glycine hydroxymethyltransferase: glyA.
* 2-Phospho-D-glycerate <=> 3-Phospho-D-glycerate (R01518, EC 5.4.2.11, 5.4.2.12). Catalysed by 2,3-bisphosphoglycerate-dependent phosphoglycerate mutase: gpmA2 (Cspa_c42660); 2,3-bisphosphoglycerate-independent phosphoglycerate mutase: gpmI (Cspa_c51090).

This pathway is Methane metabolism - Clostridium saccharoperbutylacetonicum.
KEGG pathway csr00680
Class: Metabolism > Energy metabolism

Methane is metabolized principally by methanotrophs and methanogens in the global carbon cycle. Methanotrophs consume methane as the only source of carbon, while methanogens produce methane as a metabolic byproduct. Methylotrophs, which are microorganisms that can obtain energy for growth by oxidizing one-carbon compounds, such as methanol and methane, are situated between methanotrophs and methanogens. Methanogens can obtain energy for growth by converting a limited number of substrates to methane under anaerobic conditions. Three types of methanogenic pathways are known: CO2 to methane, methanol to methane, and acetate to methane. Methanogens use 2-mercaptoethanesulfonate (CoM; coenzyme M) as the terminal methyl carrier in methanogenesis and have four enzymes for CoM biosynthesis. Coenzyme B-Coenzyme M heterodisulfide reductase (Hdr), requiring for the final reaction steps of methanogenic pathway, is divided into two types: cytoplasmic HdrABC in most methanogens and membrane-bound HdrED in Methanosarcina species. In methanotrophs and methyltrophs methane is oxidized to form formaldehyde, which is at the diverging point for further oxidation to CO2 for energy source and assimilation for biosynthesis. There are three pathways that convert formaldehyde to C2 or C3 compounds: serine pathway, ribulose monophosphate pathway, and xylulose monophosphate pathway. The first two pathways are found in prokaryotes and the third is found in yeast. As a special case of methylotrophs, various amines can be used as carbon sources in trimethylamine metabolism.

Modules complete in this genome:
* Serine biosynthesis, glycerate-3P => serine (M00020)
* Formaldehyde assimilation, ribulose monophosphate pathway (M00345)
